Ion transport by P-type ATPases

Organism: Plasmodium falciparum
Source: Reactome R-PFA-936837; GO: monoatomic ion transmembrane transport (GO:0034220)

Inferred computationally, by protein orthology, from the curated human pathway; names of forms and residue numbers follow that pathway's proteins.

PMID: 15071553

Part of: Ion channel transport

Steps (the source gives no order; links and order are inferred where one step's product is used by another):

Step 1. P-type ATPase type IV subfamily transporters may mediate phospholipid transfer
Inputs: ATP [cytosol] + APLs [external side of plasma membrane] + H2O [cytosol]
Outputs: APLs [cytoplasmic side of plasma membrane] + Pi [cytosol] + ADP [cytosol]
Catalysed by: P-type ATPases type IV [plasma membrane], ATPase-coupled intramembrane lipid carrier activity (EC 7.6.2.1)
Where:
  APLs = any of PE, PS
  PE = phosphatidylethanolamine zwitterion
  PS = 3-sn-phosphatidyl-L-serine
  P-type ATPases type IV = any of Homologues of ATP8A1, Homologues of ATP8B1, Homologues of ATP8B2, ATP11B (GCalpha), ATP11C (GCalpha), ATP11A (GCalpha), ATP9A (PF3D7_1223400), ATP9B (PF3D7_1223400), Homologues of ATP8B3, Homologues of ATP8B4, ATP8A2 (PF3D7_1219600)
  Homologues of ATP8A1 = any of ATP8A1 (PF3D7_0319000), ATP8A1 (PF3D7_1219600)
  Homologues of ATP8B1 = any of ATP8B1 (PF3D7_0319000), ATP8B1 (PF3D7_1219600)
  Homologues of ATP8B2 = any of ATP8B2 (PF3D7_0319000), ATP8B2 (PF3D7_1219600)
  Homologues of ATP8B3 = any of ATP8B3 (PF3D7_0319000), ATP8B3 (PF3D7_1219600)
  Homologues of ATP8B4 = any of ATP8B4 (PF3D7_0319000), ATP8B4 (PF3D7_1219600)
PMID: 15919184
Next: step 2

Step 2. P-type ATPases type IV transport internal-facing APLs to external side of the plasma membrane
Inputs: APLs [cytoplasmic side of plasma membrane] + ATP [cytosol] + H2O [cytosol]
Outputs: APLs [external side of plasma membrane] + Pi [cytosol] + ADP [cytosol]
Catalysed by: P-type ATPases type IV [plasma membrane], ATPase-coupled intramembrane lipid carrier activity (EC 7.6.2.1)
PMID: 15919184
Next: step 1

Step 3. Sequestration of Ca2+ to intracellular stores
Inputs: 2 H+ [endoplasmic reticulum lumen] + 2 Ca2+ [cytosol]
Outputs: 2 H+ [cytosol] + 2 Ca2+ [endoplasmic reticulum lumen]
Catalysed by: ATP2A1-3 [endoplasmic reticulum membrane], P-type calcium transporter activity (EC 7.2.2.10)
Where:
  ATP2A1-3 = any of ATP2A1 (PF3D7_0106300), ATP2A2 (PF3D7_0106300), ATP2A3 (PF3D7_0106300)
PMID: 7929371, 2953725, 12167852, 2844796, 7702581, 23362265, 15754088

Step 4. Sequestration of Ca2+ to dense tubular network lumen
Inputs: 2 Ca2+ [cytosol] + 2 H+ [platelet dense tubular network lumen]
Outputs: 2 Ca2+ [platelet dense tubular network lumen] + 2 H+ [cytosol]
Catalysed by: SERCAs [platelet dense tubular network membrane], P-type calcium transporter activity (EC 7.2.2.10)
Where:
  SERCAs = any of ATP2A1 (PF3D7_0106300), ATP2A2 (PF3D7_0106300), ATP2A3 (PF3D7_0106300)
PMID: 2953725, 12167852, 2844796, 7702581

Step 5. ATP13A1 transports Mn2+ from cytosol to ER lumen
Inputs: Mn2+ [cytosol] + ATP [cytosol] + H2O [cytosol]
Outputs: Mn2+ [endoplasmic reticulum lumen] + Pi [cytosol] + ADP [cytosol]
Catalysed by: ATP13A1 (PF3D7_0727800) [endoplasmic reticulum membrane], ABC-type manganese transporter activity (EC 7.2.2.5)
PMID: 24392018

Step 6. ATP7B transports cytosolic Cu1+ to Golgi lumen
Inputs: Cu1+ [cytosol] + ATP [cytosol] + H2O [cytosol]
Outputs: Cu1+ [Golgi lumen] + H+ [cytosol] + Pi [cytosol] + ADP [cytosol]
Catalysed by: ATP7B (PF3D7_0904900) [Golgi membrane], P-type monovalent copper transporter activity (EC 7.2.2.8)
Where:
  Cu1+ = copper(1+)
PMID: 9307043, 8298639, 7626145, 40414313

Step 7. ATP13A2 transports cations from cytosol to lysosomal lumen
Inputs: ATP [cytosol] + cation [cytosol] + H2O [cytosol]
Outputs: cation [lysosomal lumen] + Pi [cytosol] + ADP [cytosol]
Catalysed by: ATP13A2 (PF3D7_0516100) [lysosomal lumen], ATPase-coupled monoatomic cation transmembrane transporter activity
PMID: 23196729, 22186024

Step 8. ATP13A4,5 transport divalent ions from extracellular region to cytosol
Inputs: divalent metal cation [extracellular region] + ATP [cytosol] + H2O [cytosol]
Outputs: divalent metal cation [cytosol] + Pi [cytosol] + ADP [cytosol]
Catalysed by: ATP13A4, 5 [plasma membrane], ATPase-coupled monoatomic cation transmembrane transporter activity
Where:
  ATP13A4, 5 = any of ATP13A4 (PF3D7_0516100), ATP13A5 (PF3D7_0516100)
PMID: 15925480, 19345671

Genes (8): GCalpha, PF3D7_0106300, PF3D7_0319000, PF3D7_0516100, PF3D7_0727800, PF3D7_0904900, PF3D7_1219600, PF3D7_1223400